TRNA-queuosine biosynthesis in Phocaeicola salanitronis DSM 18170

Class: tRNA modification. Proteins placed by automatic annotation (unreviewed entries).

Member: preQ1 synthase (EC 1.7.1.13). Genes: queF (Bacsa_1421, F0R8Q8)
  7-aminomethyl-7-carbaguanine + 2 NADP(+) = 7-cyano-7-carbaguanine + 2 NADPH + 3 H(+) [RHEA:13409]
Member: tRNA-guanosine(34) preQ1 transglycosylase (EC 2.4.2.29). Genes: tgt (Bacsa_0563, F0QZZ4)
  7-aminomethyl-7-carbaguanine + guanosine(34) in tRNA = 7-aminomethyl-7-carbaguanosine(34) in tRNA + guanine [RHEA:24104]
Member: S-adenosylmethionine:tRNA ribosyltransferase-isomerase (EC 2.4.99.17). Genes: queA (Bacsa_3257, F0R4G3), queA (Bacsa_2306, F0R6G7)
  7-aminomethyl-7-carbaguanosine(34) in tRNA + S-adenosyl-L-methionine = epoxyqueuosine(34) in tRNA + adenine + L-methionine + 2 H(+) [RHEA:32155]
Member: epoxyqueuosine reductase (EC 1.17.99.6). Genes: queH (Bacsa_1500, F0QZ43)
  epoxyqueuosine(34) in tRNA + AH2 = queuosine(34) in tRNA + A + H2O [RHEA:32159]
